Organism: Carica papaya
Source: MapMan bin assignment (PLAZA 5.0)

Genes assigned to this bin (6):
Cpa.g.c27573.1, Cpa.g.sc116.66, Cpa.g.sc145.10, Cpa.g.sc44.2, Cpa.g.sc717.1, Cpa.g.sc87.21

MapMan bin: External stimuli response > virus > virus movement > plasmodesmal protein (PDLP)
Identifier: 26.11.1.1
Parent bin: External stimuli response > virus > virus movement
